Organism: Copsychus sechellarum. Proteins placed by automatic annotation (unreviewed entries).

Member: aminocarboxymuconate-semialdehyde decarboxylase (EC 4.1.1.45). Genes: Acmsd (COPSEC_R08017, A0A851VVW9)
  (2Z,4Z)-2-amino-3-carboxymuconate 6-semialdehyde + H(+) = 2-aminomuconate 6-semialdehyde + CO2 [RHEA:16557]

Pathway: quinolate metabolism (secondary metabolite metabolism) in Copsychus sechellarum.
